MapMan bin: Protein translocation > mitochondrion > inner mitochondrion membrane TIM22 insertion system > component Tim13
Species: Tripterygium wilfordii
Database: MapMan bin assignment (PLAZA 5.0)
Identifier: 23.2.4.5
Parent bin: Protein translocation > mitochondrion > inner mitochondrion membrane TIM22 insertion system

Genes assigned to this bin (2):
- TWI60G1211
- TWI81G0432
